# Glycine, serine and threonine metabolism - Rhizobium brockwellii
KEGG pathway rbw00260
Organism: Rhizobium brockwellii (Prokaryotes > Bacteria > Alphaproteobacteria > Rhizobium)
Derived from the reference map by orthology, which does not show that the pathway is active here.
Class: Metabolism > Amino acid metabolism

Serine is derived from 3-phospho-D-glycerate, an intermediate of glycolysis, and glycine is derived from serine. Threonine is an essential amino acid, which animals cannot synthesize. In bacteria and plants, threonine is derived from aspartate.

## Threonine biosynthesis, aspartate => homoserine => threonine (module M00018, complete in this genome)
1) L-Aspartate => 4-Phospho-L-aspartate. ATP + L-Aspartate <=> ADP + 4-Phospho-L-aspartate (R00480, EC 2.7.2.4). Catalysed by aspartate kinase: RLCC275e_19590.
2) 4-Phospho-L-aspartate => L-Aspartate 4-semialdehyde. L-Aspartate 4-semialdehyde + Orthophosphate + NADP+ <=> 4-Phospho-L-aspartate + NADPH + H+ (R02291, EC 1.2.1.11). Catalysed by aspartate-semialdehyde dehydrogenase: RLCC275e_21740.
3) L-Aspartate 4-semialdehyde <=> L-Homoserine. L-Homoserine + NAD+ <=> L-Aspartate 4-semialdehyde + NADH + H+ (R01773, EC 1.1.1.3). Catalysed by homoserine dehydrogenase: RLCC275e_08900. Alternatively: L-Homoserine + NADP+ <=> L-Aspartate 4-semialdehyde + NADPH + H+ (R01775, EC 1.1.1.3). Catalysed by homoserine dehydrogenase: RLCC275e_08900.
4) L-Homoserine => O-Phospho-L-homoserine. ATP + L-Homoserine <=> ADP + O-Phospho-L-homoserine (R01771, EC 2.7.1.39). Catalysed by homoserine kinase type II: RLCC275e_03190.
5) O-Phospho-L-homoserine => L-Threonine. O-Phospho-L-homoserine + H2O <=> L-Threonine + Orthophosphate (R01466, EC 4.2.3.1). Catalysed by threonine synthase: RLCC275e_03340.

## Serine biosynthesis, glycerate-3P => serine (module M00020, complete in this genome)
1) 3-Phospho-D-glycerate <=> 3-Phosphonooxypyruvate. 3-Phospho-D-glycerate + NAD+ <=> 3-Phosphonooxypyruvate + NADH + H+ (R01513, EC 1.1.1.95). Catalysed by D-3-phosphoglycerate dehydrogenase / 2-oxoglutarate reductase: RLCC275e_17855, RLCC275e_26930.
2) 3-Phosphonooxypyruvate <=> O-Phospho-L-serine. O-Phospho-L-serine + 2-Oxoglutarate <=> 3-Phosphonooxypyruvate + L-Glutamate (R04173, EC 2.6.1.52). Catalysed by phosphoserine aminotransferase: RLCC275e_17860.
3) O-Phospho-L-serine => L-Serine. O-Phospho-L-serine + H2O <=> L-Serine + Orthophosphate (R00582, EC 3.1.3.3). Catalysed by phosphoserine phosphatase: serB (RLCC275e_14125).

## Betaine biosynthesis, choline => betaine (module M00555, complete in this genome)
1) Choline => Betaine aldehyde. Choline + Acceptor <=> Betaine aldehyde + Reduced acceptor (R01025, EC 1.1.99.1). Catalysed by choline dehydrogenase: betA (RLCC275e_04560).
2) Betaine aldehyde => Betaine. Betaine aldehyde + NAD+ + H2O <=> Betaine + NADH + 2 H+ (R02565, EC 1.2.1.8). Catalysed by betaine-aldehyde dehydrogenase: betB (RLCC275e_04565). Alternatively: Betaine aldehyde + NADP+ + H2O <=> Betaine + NADPH + 2 H+ (R02566, EC 1.2.1.8). Catalysed by betaine-aldehyde dehydrogenase: betB.

## Glycine cleavage system (module M00621, complete in this genome)
1) Glycine + Lipoylprotein <=> [Protein]-S8-aminomethyldihydrolipoyllysine + CO2 (R03425, EC 1.4.4.2). Catalysed by glycine cleavage system P protein (glycine dehydrogenase): gcvP (RLCC275e_10720).
2) [Protein]-S8-aminomethyldihydrolipoyllysine + Tetrahydrofolate <=> Dihydrolipoylprotein + 5,10-Methylenetetrahydrofolate + Ammonia (R04125, EC 2.1.2.10). Catalysed by glycine cleavage system T protein (aminomethyltransferase): gcvT (RLCC275e_10710).
3) Dihydrolipoylprotein => Lipoylprotein. Dihydrolipoylprotein + NAD+ <=> Lipoylprotein + NADH + H+ (R03815, EC 1.8.1.4). Catalysed by dihydrolipoyl dehydrogenase: lpdA (RLCC275e_09230), RLCC275e_20345, lpdA (RLCC275e_32230).
4) From the substrate of step 2: Glycine + Tetrahydrofolate => Ammonia + 5,10-Methylenetetrahydrofolate. Glycine + Tetrahydrofolate + NAD+ <=> 5,10-Methylenetetrahydrofolate + Ammonia + CO2 + NADH + H+ (R01221, EC 1.4.1.27). Catalysed by glycine cleavage system P protein (glycine dehydrogenase): gcvP; dihydrolipoyl dehydrogenase: lpdA, RLCC275e_20345; glycine cleavage system T protein (aminomethyltransferase): gcvT; glycine cleavage system H protein: gcvH (RLCC275e_10715).

## Betaine degradation, bacteria, betaine => pyruvate (module M00975, partly present)
1) Betaine => N,N-Dimethylglycine. Betaine + NADH + H+ + Oxygen <=> N,N-Dimethylglycine + NAD+ + Formaldehyde + H2O (R13016, EC 1.14.13.251). Catalysed by glycine betaine monooxygenase A: RLCC275e_02880, RLCC275e_27260; glycine betaine monooxygenase B: RLCC275e_27255.
2) N,N-Dimethylglycine => Sarcosine. Reaction R01564 or R01565 or R13028. No gene is listed for this step.
3) Sarcosine => Glycine. Sarcosine + H2O + Oxygen <=> Glycine + Formaldehyde + Hydrogen peroxide (R00610, EC 1.5.3.1). Catalysed by sarcosine oxidase, subunit alpha: RLCC275e_18705; sarcosine oxidase, subunit beta: RLCC275e_18720; sarcosine oxidase, subunit delta: RLCC275e_18710; sarcosine oxidase, subunit gamma: soxG (RLCC275e_18700). Alternatively: Sarcosine + Tetrahydrofolate + Oxygen <=> Glycine + 5,10-Methylenetetrahydrofolate + Hydrogen peroxide (R12967, EC 1.5.3.24). Catalysed by sarcosine oxidase, subunit alpha: RLCC275e_18705; sarcosine oxidase, subunit beta: RLCC275e_18720; sarcosine oxidase, subunit delta: RLCC275e_18710; sarcosine oxidase, subunit gamma: soxG.
4) Glycine <=> L-Serine. 5,10-Methylenetetrahydrofolate + Glycine + H2O <=> Tetrahydrofolate + L-Serine (R00945, EC 2.1.2.1). Catalysed by glycine hydroxymethyltransferase: RLCC275e_06380.
5) L-Serine => Pyruvate. L-Serine <=> Pyruvate + Ammonia (R00220, EC 4.3.1.17, 4.3.1.19). Catalysed by L-serine dehydratase: RLCC275e_10560; threonine dehydratase: ilvA (RLCC275e_07880), RLCC275e_18330; L-serine/L-threonine ammonia-lyase: RLCC275e_21695.

## Ectoine biosynthesis, aspartate => ectoine (module M00033, partly present)
1) L-Aspartate => 4-Phospho-L-aspartate. Reaction R00480 (RLCC275e_19590), as in step 1 of module M00018.
2) 4-Phospho-L-aspartate => L-Aspartate 4-semialdehyde. Reaction R02291 (RLCC275e_21740), as in step 2 of module M00018.
3) L-Aspartate 4-semialdehyde => L-2,4-Diaminobutanoate. L-Glutamate + L-Aspartate 4-semialdehyde <=> 2-Oxoglutarate + L-2,4-Diaminobutanoate (R06977, EC 2.6.1.76). Catalysed by L-2,4-diaminobutyrate transaminase: RLCC275e_25425.
4) L-2,4-Diaminobutanoate => N(gamma)-Acetyldiaminobutyrate. Reaction R06978. No gene is listed for this step.
5) N(gamma)-Acetyldiaminobutyrate => Ectoine. N(gamma)-Acetyldiaminobutyrate <=> H2O + Ectoine (R06979, EC 4.2.1.108). Catalysed by L-ectoine synthase: RLCC275e_13350.

## Further reactions
* L-Threonine <=> Glycine. L-Threonine <=> Glycine + Acetaldehyde (R00751, EC 4.1.2.48). Catalysed by threonine aldolase: RLCC275e_18510.
* Glycine <=> L-2-Amino-3-oxobutanoic acid. Acetyl-CoA + Glycine <=> CoA + L-2-Amino-3-oxobutanoic acid (R00371, EC 2.3.1.29). Catalysed by glycine C-acetyltransferase: RLCC275e_15335.
* Aminoacetone => Methylglyoxal. Aminoacetone + H2O + Oxygen <=> Methylglyoxal + Ammonia + Hydrogen peroxide (R02529, EC 1.4.3.21, 1.4.3.4). Catalysed by monoamine oxidase: RLCC275e_24185, RLCC275e_30110; primary-amine oxidase: RLCC275e_13115.
* Glycine => 5-Aminolevulinate. Succinyl-CoA + Glycine <=> 5-Aminolevulinate + CoA + CO2 (R00830, EC 2.3.1.37). Catalysed by 5-aminolevulinate synthase: hemA (RLCC275e_20090), hemA (RLCC275e_25680).
* Glycine <=> L-Allothreonine. L-Allothreonine <=> Glycine + Acetaldehyde (R06171, EC 4.1.2.48). Catalysed by threonine aldolase: RLCC275e_18510.
* L-Threonine => 2-Oxobutanoate. L-Threonine <=> 2-Oxobutanoate + Ammonia (R00996, EC 4.3.1.19). Catalysed by threonine dehydratase: ilvA, RLCC275e_18330; L-serine/L-threonine ammonia-lyase: RLCC275e_21695.
* L-Threonine => L-2-Amino-3-oxobutanoic acid. L-Threonine + NAD+ <=> L-2-Amino-3-oxobutanoic acid + NADH + H+ (R01465, EC 1.1.1.103). Catalysed by threonine 3-dehydrogenase: tdh (RLCC275e_15330).
* L-Serine => Phosphatidylserine. CDP-diacylglycerol + L-Serine <=> CMP + Phosphatidylserine (R01800, EC 2.7.8.8). Catalysed by CDP-diacylglycerol---serine O-phosphatidyltransferase: pssA (RLCC275e_05935).
* L-Serine => L-Tryptophan. L-Serine + Indoleglycerol phosphate <=> L-Tryptophan + D-Glyceraldehyde 3-phosphate + H2O (R02722, EC 4.2.1.20). Catalysed by tryptophan synthase alpha chain: RLCC275e_21995; tryptophan synthase beta chain: trpB (RLCC275e_21990).
* D-Glycerate <=> Hydroxypyruvate. D-Glycerate + NAD+ <=> Hydroxypyruvate + NADH + H+ (R01388, EC 1.1.1.81). Catalysed by glyoxylate/hydroxypyruvate reductase: RLCC275e_22870, RLCC275e_25460, RLCC275e_25535, RLCC275e_27660.
* D-Glycerate <=> Hydroxypyruvate. D-Glycerate + NADP+ <=> Hydroxypyruvate + NADPH + H+ (R01392, EC 1.1.1.79, 1.1.1.81). Catalysed by glyoxylate/hydroxypyruvate reductase: RLCC275e_22870, RLCC275e_25460, RLCC275e_25535, RLCC275e_27660.
* D-Glycerate => 2-Phospho-D-glycerate. D-Glycerate + ATP <=> 2-Phospho-D-glycerate + ADP (R08572, EC 2.7.1.165). Catalysed by glycerate 2-kinase: RLCC275e_08110.
* 2-Phospho-D-glycerate <=> 3-Phospho-D-glycerate (R01518, EC 5.4.2.11). Catalysed by 2,3-bisphosphoglycerate-dependent phosphoglycerate mutase: RLCC275e_11265, RLCC275e_22820.

## Modules complete in this genome
* Serine biosynthesis, glycerate-3P => serine (M00020)
* Threonine biosynthesis, aspartate => homoserine => threonine (M00018)
* Betaine biosynthesis, choline => betaine (M00555)
* Glycine cleavage system (M00621)
